A KEGG organism pathway
Organism: Heliomicrobium modesticaldum (Prokaryotes > Bacteria > Clostridia > Heliomicrobium)
Genes are placed on KEGG's reference pathway by orthology. The organism may not use every step.

## Reactions
  L-Alanine <=> D-Alanine (R00401, EC 5.1.1.1). Catalysed by alanine racemase: alr (HM1_1070), alr (HM1_1707).
  D-Alanine => D-Alanyl-D-alanine. ATP + 2 D-Alanine <=> ADP + Orthophosphate + D-Alanyl-D-alanine (R01150, EC 6.3.2.4). Catalysed by D-alanine-D-alanine ligase: ddl (HM1_2570).
  D-Glutamate => UDP-N-acetylmuramoyl-L-alanyl-D-glutamate. ATP + UDP-N-acetylmuramoyl-L-alanine + D-Glutamate <=> ADP + Orthophosphate + UDP-N-acetylmuramoyl-L-alanyl-D-glutamate (R02783, EC 6.3.2.9). Catalysed by UDP-N-acetylmuramoylalanine--D-glutamate ligase: murD (HM1_2057).
  L-Glutamate <=> D-Glutamate (R00260, EC 5.1.1.3). Catalysed by glutamate racemase: murI (HM1_0460).
  LL-2,6-Diaminoheptanedioate <=> meso-2,6-Diaminoheptanedioate (R02735, EC 5.1.1.7). Catalysed by diaminopimelate epimerase: dapF (HM1_2123).
  meso-2,6-Diaminoheptanedioate => L-Lysine. meso-2,6-Diaminoheptanedioate <=> L-Lysine + CO2 (R00451, EC 4.1.1.20). Catalysed by diaminopimelate decarboxylase: lysA (HM1_1878).

The pathway described above: D-Amino acid metabolism - Heliomicrobium modesticaldum
KEGG pathway hmo00470
Class: Metabolism > Metabolism of other amino acids
